L-tryptophan biosynthesis in Clostridium lentum

Class: Amino-acid biosynthesis. Proteins placed by automatic annotation (unreviewed entries).

Sub-pathway: L-tryptophan from chorismate
Step 5 of 5: tryptophan synthase (EC 4.2.1.20). Genes: trpB (H8R92_01525, A0A8I0DMA1), trpA (H8R92_01530, A0A8I0DMI1)
  (1S,2R)-1-C-(indol-3-yl)glycerol 3-phosphate + L-serine = D-glyceraldehyde 3-phosphate + L-tryptophan + H2O [RHEA:10532]
